L-histidine biosynthesis in Desulfuromusa kysingii

Class: Amino-acid biosynthesis. Proteins placed by automatic annotation (unreviewed entries).

Sub-pathway: L-histidine from 5-phospho-alpha-D-ribose 1-diphosphate
Step 1 of 9: ATP phosphoribosyltransferase (EC 2.4.2.17). Genes: hisG (SAMN05660420_00956, A0A1H3XI05)
  1-(5-phospho-beta-D-ribosyl)-ATP + diphosphate = 5-phospho-alpha-D-ribose 1-diphosphate + ATP [RHEA:18473]
Step 2 of 9: phosphoribosyl-ATP diphosphatase (EC 3.6.1.31). Genes: hisE (SAMN05660420_00950, A0A1H3XF73)
  1-(5-phospho-beta-D-ribosyl)-ATP + H2O = 1-(5-phospho-beta-D-ribosyl)-5'-AMP + diphosphate + H(+) [RHEA:22828]
Step 3 of 9: phosphoribosyl-AMP cyclohydrolase (EC 3.5.4.19); phosphoribosyl-ATP diphosphatase (EC 3.6.1.31). Genes: SAMN05660420_01481 (A0A1H3ZE32)
  1-(5-phospho-beta-D-ribosyl)-5'-AMP + H2O = 1-(5-phospho-beta-D-ribosyl)-5-[(5-phospho-beta-D-ribosylamino)methylideneamino]imidazole-4-carboxamide [RHEA:20049]
  1-(5-phospho-beta-D-ribosyl)-ATP + H2O = 1-(5-phospho-beta-D-ribosyl)-5'-AMP + diphosphate + H(+) [RHEA:22828]
Step 4 of 9: 1-(5-phosphoribosyl)-5-[(5-phosphoribosylamino)methylideneamino]imidazole-4-carboxamide isomerase (EC 5.3.1.16). Genes: hisA (SAMN05660420_00952, A0A1H3XGQ9)
  1-(5-phospho-beta-D-ribosyl)-5-[(5-phospho-beta-D-ribosylamino)methylideneamino]imidazole-4-carboxamide = 5-[(5-phospho-1-deoxy-D-ribulos-1-ylimino)methylamino]-1-(5-phospho-beta-D-ribosyl)imidazole-4-carboxamide [RHEA:15469]
Step 5 of 9: imidazole glycerol-phosphate synthase (EC 4.3.2.10). Genes: hisF (SAMN05660420_00951, A0A1H3XFG7)
  5-[(5-phospho-1-deoxy-D-ribulos-1-ylimino)methylamino]-1-(5-phospho-beta-D-ribosyl)imidazole-4-carboxamide + L-glutamine = D-erythro-1-(imidazol-4-yl)glycerol 3-phosphate + 5-amino-1-(5-phospho-beta-D-ribosyl)imidazole-4-carboxamide + L-glutamate + H(+) [RHEA:24793]
Step 5 of 9: imidazole glycerol-phosphate synthase (EC 4.3.2.10); glutaminase (EC 3.5.1.2). Genes: hisH (SAMN05660420_00953, A0A1H3XGU5)
  5-[(5-phospho-1-deoxy-D-ribulos-1-ylimino)methylamino]-1-(5-phospho-beta-D-ribosyl)imidazole-4-carboxamide + L-glutamine = D-erythro-1-(imidazol-4-yl)glycerol 3-phosphate + 5-amino-1-(5-phospho-beta-D-ribosyl)imidazole-4-carboxamide + L-glutamate + H(+) [RHEA:24793]
  L-glutamine + H2O = L-glutamate + NH4(+) [RHEA:15889]
Step 6 of 9: imidazoleglycerol-phosphate dehydratase (EC 4.2.1.19). Genes: hisB (SAMN05660420_00954, A0A1H3XFI5)
  D-erythro-1-(imidazol-4-yl)glycerol 3-phosphate = 3-(imidazol-4-yl)-2-oxopropyl phosphate + H2O [RHEA:11040]
Step 7 of 9: histidinol-phosphate transaminase (EC 2.6.1.9). Genes: hisC (SAMN05660420_00021, A0A1H3VGA0)
  L-histidinol phosphate + 2-oxoglutarate = 3-(imidazol-4-yl)-2-oxopropyl phosphate + L-glutamate [RHEA:23744]
Step 9 of 9: histidinol dehydrogenase (EC 1.1.1.23). Genes: hisD (SAMN05660420_00955, A0A1H3XFT2)
  L-histidinol + 2 NAD(+) + H2O = L-histidine + 2 NADH + 3 H(+) [RHEA:20641]

Not placed at a step:
Other members. Genes: hisZ (SAMN05660420_01054, A0A1H3XNG1)
